Isopentenyl diphosphate biosynthesis via DXP pathway in Microbulbifer aggregans

Class: Isoprenoid biosynthesis. Proteins placed by automatic annotation (unreviewed entries).

Sub-pathway: isopentenyl diphosphate from 1-deoxy-D-xylulose 5-phosphate
Step 1 of 6: 1-deoxy-D-xylulose-5-phosphate reductoisomerase (EC 1.1.1.267). Genes: dxr (AUP74_03147, A0A1C9WBJ8)
  2-C-methyl-D-erythritol 4-phosphate + NADP(+) = 1-deoxy-D-xylulose 5-phosphate + NADPH + H(+) [RHEA:13717]
Step 2 of 6: 2-C-methyl-D-erythritol 4-phosphate cytidylyltransferase (EC 2.7.7.60). Genes: ispD (AUP74_02036, A0A1C9W8I9)
  2-C-methyl-D-erythritol 4-phosphate + CTP + H(+) = 4-CDP-2-C-methyl-D-erythritol + diphosphate [RHEA:13429]
Step 3 of 6: 4-(cytidine 5'-diphospho)-2-C-methyl-D-erythritol kinase (EC 2.7.1.148). Genes: ispE (AUP74_00036, A0A1C9W2Z0)
  4-CDP-2-C-methyl-D-erythritol + ATP = 4-CDP-2-C-methyl-D-erythritol 2-phosphate + ADP + H(+) [RHEA:18437]
Step 4 of 6: 2-C-methyl-D-erythritol 2,4-cyclodiphosphate synthase (EC 4.6.1.12). Genes: ispF (AUP74_02037, A0A1C9W8H6)
  4-CDP-2-C-methyl-D-erythritol 2-phosphate = 2-C-methyl-D-erythritol 2,4-cyclic diphosphate + CMP [RHEA:23864]
Step 5 of 6: (E)-4-hydroxy-3-methylbut-2-enyl-diphosphate synthase (flavodoxin) (EC 1.17.7.3). Genes: ispG (AUP74_01851, A0A1C9W812)
  (2E)-4-hydroxy-3-methylbut-2-enyl diphosphate + oxidized [flavodoxin] + H2O + 2 H(+) = 2-C-methyl-D-erythritol 2,4-cyclic diphosphate + reduced [flavodoxin] [RHEA:43604]
Step 6 of 6: 4-hydroxy-3-methylbut-2-enyl diphosphate reductase (EC 1.17.7.4). Genes: ispH (AUP74_01433, A0A1C9W6V3)
  isopentenyl diphosphate + 2 oxidized [2Fe-2S]-[ferredoxin] + H2O = (2E)-4-hydroxy-3-methylbut-2-enyl diphosphate + 2 reduced [2Fe-2S]-[ferredoxin] + 2 H(+) [RHEA:24488]
  dimethylallyl diphosphate + 2 oxidized [2Fe-2S]-[ferredoxin] + H2O = (2E)-4-hydroxy-3-methylbut-2-enyl diphosphate + 2 reduced [2Fe-2S]-[ferredoxin] + 2 H(+) [RHEA:24825]
